Lipoprotein biosynthesis (diacylglyceryl transfer) in Peptoniphilus asaccharolyticus DSM 20463

Class: Protein modification. Proteins placed by automatic annotation (unreviewed entries).

Member: phosphatidylglycerol--prolipoprotein diacylglyceryl transferase (EC 2.5.1.145). Genes: lgt (SAMN00017477_0370, A0A1W1UKD9)
  L-cysteinyl-[prolipoprotein] + a 1,2-diacyl-sn-glycero-3-phospho-(1'-sn-glycerol) = an S-1,2-diacyl-sn-glyceryl-L-cysteinyl-[prolipoprotein] + sn-glycerol 1-phosphate + H(+) [RHEA:56712]
